A KEGG organism pathway
Organism: Leclercia pneumoniae (Prokaryotes > Bacteria > Enterobacteria > Leclercia)
Projected from a reference pathway through KEGG orthologs, so not all of it need apply to this organism.
Only part of this genome's gene assignments is listed here.

[Reaction sequence 1 (genes listed for only part of it)]
1) Acetyl-[acyl-carrier protein] + Malonyl-[acyl-carrier protein] => Acetoacetyl-[acp]. Acetyl-[acyl-carrier protein] + Malonyl-[acyl-carrier protein] <=> Acetoacetyl-[acp] + CO2 + Acyl-carrier protein (R04355, EC 2.3.1.41). Catalysed by 3-oxoacyl-[acyl-carrier-protein] synthase I: KQ929_00725.
2) Acetoacetyl-[acp] <=> (3R)-3-Hydroxybutanoyl-[acyl-carrier protein]. Reaction R04533.
3) (3R)-3-Hydroxybutanoyl-[acyl-carrier protein] <=> But-2-enoyl-[acyl-carrier protein]. (3R)-3-Hydroxybutanoyl-[acyl-carrier protein] <=> But-2-enoyl-[acyl-carrier protein] + H2O (R04428, EC 4.2.1.59). Catalysed by 3-hydroxyacyl-[acyl-carrier protein] dehydratase / trans-2-decenoyl-[acyl-carrier protein] isomerase: fabA (KQ929_13170); 3-hydroxyacyl-[acyl-carrier-protein] dehydratase: fabZ (KQ929_16780).
4) But-2-enoyl-[acyl-carrier protein] <=> Butyryl-[acp]. Butyryl-[acp] + NAD+ <=> But-2-enoyl-[acyl-carrier protein] + NADH + H+ (R04429, EC 1.3.1.9). Catalysed by enoyl-[acyl-carrier protein] reductase I: fabI (KQ929_09010). Alternatively: Butyryl-[acp] + NADP+ <=> But-2-enoyl-[acyl-carrier protein] + NADPH + H+ (R04430, EC 1.3.1.10). Catalysed by enoyl-[acyl-carrier protein] reductase I: fabI.
5) Butyryl-[acp] + Malonyl-[acyl-carrier protein] => 3-Oxohexanoyl-[acp]. Butyryl-[acp] + Malonyl-[acyl-carrier protein] <=> 3-Oxohexanoyl-[acp] + CO2 + Acyl-carrier protein (R04952, EC 2.3.1.41). Catalysed by 3-oxoacyl-[acyl-carrier-protein] synthase I: KQ929_00725.
6) 3-Oxohexanoyl-[acp] <=> (3R)-3-Hydroxyhexanoyl-[acyl-carrier protein]. Reaction R04953.
7) (3R)-3-Hydroxyhexanoyl-[acyl-carrier protein] <=> trans-Hex-2-enoyl-[acp]. (3R)-3-Hydroxyhexanoyl-[acyl-carrier protein] <=> trans-Hex-2-enoyl-[acp] + H2O (R04954, EC 4.2.1.59). Catalysed by 3-hydroxyacyl-[acyl-carrier protein] dehydratase / trans-2-decenoyl-[acyl-carrier protein] isomerase: fabA; 3-hydroxyacyl-[acyl-carrier-protein] dehydratase: fabZ.
8) trans-Hex-2-enoyl-[acp] <=> Hexanoyl-[acp]. Hexanoyl-[acp] + NAD+ <=> trans-Hex-2-enoyl-[acp] + NADH + H+ (R04955, EC 1.3.1.9). Catalysed by enoyl-[acyl-carrier protein] reductase I: fabI. Alternatively: Hexanoyl-[acp] + NADP+ <=> trans-Hex-2-enoyl-[acp] + NADPH + H+ (R04956, EC 1.3.1.10). Catalysed by enoyl-[acyl-carrier protein] reductase I: fabI.
9) Hexanoyl-[acp] + Malonyl-[acyl-carrier protein] => 3-Oxooctanoyl-[acp]. Hexanoyl-[acp] + Malonyl-[acyl-carrier protein] <=> 3-Oxooctanoyl-[acp] + CO2 + Acyl-carrier protein (R04957, EC 2.3.1.41). Catalysed by 3-oxoacyl-[acyl-carrier-protein] synthase I: KQ929_00725.
10) 3-Oxooctanoyl-[acp] <=> (3R)-3-Hydroxyoctanoyl-[acyl-carrier protein]. Reaction R04536.
11) (3R)-3-Hydroxyoctanoyl-[acyl-carrier protein] <=> trans-Oct-2-enoyl-[acp]. (3R)-3-Hydroxyoctanoyl-[acyl-carrier protein] <=> trans-Oct-2-enoyl-[acp] + H2O (R04537, EC 4.2.1.59). Catalysed by 3-hydroxyacyl-[acyl-carrier protein] dehydratase / trans-2-decenoyl-[acyl-carrier protein] isomerase: fabA; 3-hydroxyacyl-[acyl-carrier-protein] dehydratase: fabZ.
12) trans-Oct-2-enoyl-[acp] <=> Octanoyl-[acp]. Octanoyl-[acp] + NAD+ <=> trans-Oct-2-enoyl-[acp] + NADH + H+ (R04958, EC 1.3.1.9). Catalysed by enoyl-[acyl-carrier protein] reductase I: fabI. Alternatively: Octanoyl-[acp] + NADP+ <=> trans-Oct-2-enoyl-[acp] + NADPH + H+ (R04959, EC 1.3.1.10). Catalysed by enoyl-[acyl-carrier protein] reductase I: fabI.
13) Octanoyl-[acp] + Malonyl-[acyl-carrier protein] => 3-Oxodecanoyl-[acp]. Octanoyl-[acp] + Malonyl-[acyl-carrier protein] <=> 3-Oxodecanoyl-[acp] + CO2 + Acyl-carrier protein (R04960, EC 2.3.1.41). Catalysed by 3-oxoacyl-[acyl-carrier-protein] synthase I: KQ929_00725.
14) 3-Oxodecanoyl-[acp] <=> (3R)-3-Hydroxydecanoyl-[acyl-carrier protein]. Reaction R04534.
15) (3R)-3-Hydroxydecanoyl-[acyl-carrier protein] <=> trans-Dec-2-enoyl-[acp]. (3R)-3-Hydroxydecanoyl-[acyl-carrier protein] <=> trans-Dec-2-enoyl-[acp] + H2O (R04535, EC 4.2.1.59). Catalysed by 3-hydroxyacyl-[acyl-carrier protein] dehydratase / trans-2-decenoyl-[acyl-carrier protein] isomerase: fabA; 3-hydroxyacyl-[acyl-carrier-protein] dehydratase: fabZ.
16) trans-Dec-2-enoyl-[acp] <=> Decanoyl-[acp]. Decanoyl-[acp] + NAD+ <=> trans-Dec-2-enoyl-[acp] + NADH + H+ (R04961, EC 1.3.1.9). Catalysed by enoyl-[acyl-carrier protein] reductase I: fabI. Alternatively: Decanoyl-[acp] + NADP+ <=> trans-Dec-2-enoyl-[acp] + NADPH + H+ (R04962, EC 1.3.1.10). Catalysed by enoyl-[acyl-carrier protein] reductase I: fabI.
17) Decanoyl-[acp] + Malonyl-[acyl-carrier protein] => 3-Oxododecanoyl-[acp]. Decanoyl-[acp] + Malonyl-[acyl-carrier protein] <=> 3-Oxododecanoyl-[acp] + CO2 + Acyl-carrier protein (R04963, EC 2.3.1.41). Catalysed by 3-oxoacyl-[acyl-carrier-protein] synthase I: KQ929_00725.
18) 3-Oxododecanoyl-[acp] <=> (3R)-3-Hydroxydodecanoyl-[acyl-carrier protein]. Reaction R04964.
19) (3R)-3-Hydroxydodecanoyl-[acyl-carrier protein] <=> trans-Dodec-2-enoyl-[acp]. (3R)-3-Hydroxydodecanoyl-[acyl-carrier protein] <=> trans-Dodec-2-enoyl-[acp] + H2O (R04965, EC 4.2.1.59). Catalysed by 3-hydroxyacyl-[acyl-carrier protein] dehydratase / trans-2-decenoyl-[acyl-carrier protein] isomerase: fabA; 3-hydroxyacyl-[acyl-carrier-protein] dehydratase: fabZ.
20) trans-Dodec-2-enoyl-[acp] <=> Dodecanoyl-[acyl-carrier protein]. Dodecanoyl-[acyl-carrier protein] + NAD+ <=> trans-Dodec-2-enoyl-[acp] + NADH + H+ (R04724, EC 1.3.1.9). Catalysed by enoyl-[acyl-carrier protein] reductase I: fabI. Alternatively: Dodecanoyl-[acyl-carrier protein] + NADP+ <=> trans-Dodec-2-enoyl-[acp] + NADPH + H+ (R04725, EC 1.3.1.10). Catalysed by enoyl-[acyl-carrier protein] reductase I: fabI.
21) Dodecanoyl-[acyl-carrier protein] + Malonyl-[acyl-carrier protein] => 3-Oxotetradecanoyl-[acp]. Dodecanoyl-[acyl-carrier protein] + Malonyl-[acyl-carrier protein] <=> 3-Oxotetradecanoyl-[acp] + CO2 + Acyl-carrier protein (R04726, EC 2.3.1.41). Catalysed by 3-oxoacyl-[acyl-carrier-protein] synthase I: KQ929_00725.
22) 3-Oxotetradecanoyl-[acp] <=> (3R)-3-Hydroxytetradecanoyl-[acyl-carrier protein]. Reaction R04566.
23) (3R)-3-Hydroxytetradecanoyl-[acyl-carrier protein] <=> trans-Tetradec-2-enoyl-[acp]. (3R)-3-Hydroxytetradecanoyl-[acyl-carrier protein] <=> trans-Tetradec-2-enoyl-[acp] + H2O (R04568, EC 4.2.1.59). Catalysed by 3-hydroxyacyl-[acyl-carrier protein] dehydratase / trans-2-decenoyl-[acyl-carrier protein] isomerase: fabA; 3-hydroxyacyl-[acyl-carrier-protein] dehydratase: fabZ.
24) trans-Tetradec-2-enoyl-[acp] <=> Tetradecanoyl-[acp]. Tetradecanoyl-[acp] + NAD+ <=> trans-Tetradec-2-enoyl-[acp] + NADH + H+ (R04966, EC 1.3.1.9). Catalysed by enoyl-[acyl-carrier protein] reductase I: fabI. Alternatively: Tetradecanoyl-[acp] + NADP+ <=> trans-Tetradec-2-enoyl-[acp] + NADPH + H+ (R04967, EC 1.3.1.10). Catalysed by enoyl-[acyl-carrier protein] reductase I: fabI.
25) Tetradecanoyl-[acp] + Malonyl-[acyl-carrier protein] => 3-Oxohexadecanoyl-[acp]. Tetradecanoyl-[acp] + Malonyl-[acyl-carrier protein] <=> 3-Oxohexadecanoyl-[acp] + CO2 + Acyl-carrier protein (R04968, EC 2.3.1.41). Catalysed by 3-oxoacyl-[acyl-carrier-protein] synthase I: KQ929_00725.
26) 3-Oxohexadecanoyl-[acp] <=> (3R)-3-Hydroxypalmitoyl-[acyl-carrier protein]. Reaction R04543.
27) (3R)-3-Hydroxypalmitoyl-[acyl-carrier protein] <=> trans-Hexadec-2-enoyl-[acp]. (3R)-3-Hydroxypalmitoyl-[acyl-carrier protein] <=> trans-Hexadec-2-enoyl-[acp] + H2O (R04544, EC 4.2.1.59). Catalysed by 3-hydroxyacyl-[acyl-carrier protein] dehydratase / trans-2-decenoyl-[acyl-carrier protein] isomerase: fabA; 3-hydroxyacyl-[acyl-carrier-protein] dehydratase: fabZ.
28) trans-Hexadec-2-enoyl-[acp] <=> Hexadecanoyl-[acp]. Hexadecanoyl-[acp] + NAD+ <=> trans-Hexadec-2-enoyl-[acp] + NADH + H+ (R04969, EC 1.3.1.9). Catalysed by enoyl-[acyl-carrier protein] reductase I: fabI. Alternatively: Hexadecanoyl-[acp] + NADP+ <=> trans-Hexadec-2-enoyl-[acp] + NADPH + H+ (R04970, EC 1.3.1.10). Catalysed by enoyl-[acyl-carrier protein] reductase I: fabI.

[Reaction sequence 2 (genes listed for only part of it)]
1) Acetyl-CoA <=> Malonyl-CoA. ATP + Acetyl-CoA + HCO3- <=> ADP + Orthophosphate + Malonyl-CoA (R00742, EC 6.4.1.2). Catalysed by acetyl-CoA carboxylase, biotin carboxylase subunit: accC (KQ929_01775); acetyl-CoA carboxylase carboxyl transferase subunit alpha: accA (KQ929_16755); acetyl-CoA carboxylase carboxyl transferase subunit beta: accD (KQ929_05850); acetyl-CoA carboxylase biotin carboxyl carrier protein: accB (KQ929_01780).
2) Malonyl-CoA => Malonyl-[acyl-carrier protein]. Malonyl-CoA + Acyl-carrier protein <=> CoA + Malonyl-[acyl-carrier protein] (R01626, EC 2.3.1.39). Catalysed by [acyl-carrier-protein] S-malonyltransferase: fabD (KQ929_12530).
3) From the substrate of step 1: Acetyl-CoA => Acetyl-[acyl-carrier protein]. Reaction R01624.
4) Acetyl-[acyl-carrier protein] + Malonyl-[acyl-carrier protein] => Acetoacetyl-[acp]. Reaction R04355 (KQ929_00725), as in step 1 of reaction sequence 1.

[Further reactions]
* Hexadecanoic acid => Palmitoyl-CoA. ATP + Hexadecanoic acid + CoA <=> AMP + Palmitoyl-CoA + Diphosphate (R01280, EC 6.2.1.3). Catalysed by long-chain-fatty-acid---CoA ligase: fadD (KQ929_08095).
* Acyl-[acyl-carrier protein] + Malonyl-[acyl-carrier protein] => 3-Oxoacyl-[acyl-carrier protein]. Acyl-[acyl-carrier protein] + Malonyl-[acyl-carrier protein] <=> 3-Oxoacyl-[acyl-carrier protein] + CO2 + Acyl-carrier protein (R02768, EC 2.3.1.41). Catalysed by 3-oxoacyl-[acyl-carrier-protein] synthase I: KQ929_00725.
* (3R)-3-Hydroxyacyl-[acyl-carrier protein] <=> trans-2,3-Dehydroacyl-[acyl-carrier protein]. (3R)-3-Hydroxyacyl-[acyl-carrier protein] <=> trans-2,3-Dehydroacyl-[acyl-carrier protein] + H2O (R10208, EC 4.2.1.59). Catalysed by 3-hydroxyacyl-[acyl-carrier protein] dehydratase / trans-2-decenoyl-[acyl-carrier protein] isomerase: fabA; 3-hydroxyacyl-[acyl-carrier-protein] dehydratase: fabZ.
* trans-2,3-Dehydroacyl-[acyl-carrier protein] <=> Acyl-[acyl-carrier protein]. Acyl-[acyl-carrier protein] + NAD+ <=> trans-2,3-Dehydroacyl-[acyl-carrier protein] + NADH + H+ (R01403, EC 1.3.1.9). Catalysed by enoyl-[acyl-carrier protein] reductase I: fabI.
* trans-2,3-Dehydroacyl-[acyl-carrier protein] <=> Acyl-[acyl-carrier protein]. Acyl-[acyl-carrier protein] + NADP+ <=> trans-2,3-Dehydroacyl-[acyl-carrier protein] + NADPH + H+ (R01404, EC 1.3.1.10). Catalysed by enoyl-[acyl-carrier protein] reductase I: fabI.
* Hexadecanoyl-[acp] + Malonyl-[acyl-carrier protein] => 3-Oxostearoyl-[acp]. Hexadecanoyl-[acp] + Malonyl-[acyl-carrier protein] <=> 3-Oxostearoyl-[acp] + Acyl-carrier protein + CO2 (R07762, EC 2.3.1.41). Catalysed by 3-oxoacyl-[acyl-carrier-protein] synthase I: KQ929_00725.
* (3R)-3-Hydroxyoctadecanoyl-[acyl-carrier protein] <=> (2E)-Octadecenoyl-[acp]. (3R)-3-Hydroxyoctadecanoyl-[acyl-carrier protein] <=> (2E)-Octadecenoyl-[acp] + H2O (R07764, EC 2.3.1.-, 4.2.1.-). Catalysed by 3-hydroxyacyl-[acyl-carrier-protein] dehydratase: fabZ.
* (2E)-Octadecenoyl-[acp] <=> Octadecanoyl-[acyl-carrier protein]. (2E)-Octadecenoyl-[acp] + NADH + H+ <=> Octadecanoyl-[acyl-carrier protein] + NAD+ (R07765, EC 1.3.1.9). Catalysed by enoyl-[acyl-carrier protein] reductase I: fabI.
* trans-Dec-2-enoyl-[acp] <=> cis-Dec-3-enoyl-[acp] (R07639, EC 5.3.3.14). Catalysed by 3-hydroxyacyl-[acyl-carrier protein] dehydratase / trans-2-decenoyl-[acyl-carrier protein] isomerase: fabA.
* Long-chain fatty acid => Long-chain acyl-CoA. ATP + Long-chain fatty acid + CoA <=> AMP + Diphosphate + Long-chain acyl-CoA (R00390, EC 6.2.1.3). Catalysed by long-chain-fatty-acid---CoA ligase: fadD.

This pathway is Fatty acid biosynthesis - Leclercia pneumoniae.
KEGG pathway lpnu00061
Class: Metabolism > Lipid metabolism

[Modules complete in this genome]
* beta-Oxidation, acyl-CoA synthesis (M00086)
* Fatty acid biosynthesis, elongation (M00083)
